# mTOR signaling pathway - Piliocolobus tephrosceles (Ugandan red Colobus)
KEGG pathway pteh04150
Organism: Piliocolobus tephrosceles (Ugandan red Colobus) (Eukaryotes > Animals > Mammals > Primates)
Genes are placed on KEGG's reference pathway by orthology. The organism may not use every step.
Class: Environmental Information Processing > Signal transduction

Interactions and regulation (reference wiring, genes placed by orthology):
- L-Leucine inhibits SESN2.
- SESN2 inhibits MIOS group (MIOS, SEH1L, WDR24, WDR59, SEC13).
- MIOS group inhibits NPRL2/NPRL3.
- NPRL2/NPRL3 inhibits RRAGA/RRAGB.
- RRAGA/RRAGB binds RRAGC/RRAGD.
- L-Arginine inhibits CASTOR1.
- CASTOR1 inhibits MIOS group.
- CASTOR1 binds CASTOR2.
- SLC7A5 binds SLC3A2.
- AMP activates PRKAA2/PRKAA1.
- PRKAA2/PRKAA1 activates the complex of TSC1/TSC2 + TBC1D7 by phosphorylation.
- PRKAA2/PRKAA1 inhibits MTOR by phosphorylation.
- The complex of TSC1/TSC2 + TBC1D7 inhibits RHEB.
- RHEB activates MTOR.
- MTOR binds MLST8, TELO2, RPTOR and TTI1.
- MTOR activates CLIP1, GRB10, LPIN1/LPIN3/LPIN2 and RPS6KB2 by phosphorylation.
- MTOR inhibits ULK1/ULK2 and EIF4EBP1 by phosphorylation.
- TELO2 binds TTI1.
- EIF4EBP1 inhibits EIF4E1B/EIF4E2/EIF4E.
- RPS6KB2 activates EIF4B and 111524736 [RP-S6e]/111546440 [RP-S6e] by phosphorylation.
- The complex of STK11 + STRADA/STRADB + CAB39L/CAB39 activates PRKAA2/PRKAA1 by phosphorylation.
- SLC38A9 activates LAMTOR1 group (LAMTOR1, LAMTOR2, LAMTOR3, LAMTOR4, LAMTOR5).
- LAMTOR1 group activates the complex of RRAGA/RRAGB + RRAGC/RRAGD.
- The complex of RRAGA/RRAGB + RRAGC/RRAGD activates MTOR.
- ATP6V1A group (ATP6V1A, ATP6V1B2, ATP6V1B1, ATP6V1C2, ATP6V1C1, ATP6V1D, ATP6V1E1, ATP6V1E2, ATP6V1F, ATP6V1G2, ATP6V1G1, ATP6V1H, 111549197 [ATPeV1A]) activates LAMTOR1 group.
- FNIP1/FNIP2 binds FLCN.
- The complex of FLCN + FNIP1/FNIP2 activates the complex of RRAGA/RRAGB + RRAGC/RRAGD.
- SKP2 inhibits RRAGA/RRAGB by ubiquitination.
- RNF152 inhibits RRAGA/RRAGB by ubiquitination.
- WNT1 group (WNT1, WNT2, WNT2B, WNT3, WNT3A, WNT4, WNT5B, WNT5A, WNT6, WNT7A, WNT7B, WNT8A, WNT8B, WNT9B, WNT9A, WNT10B, WNT10A, WNT11, 111550237 [WNT16], 113224821 [WNT16]) activates the complex of FZD7 group (FZD7, FZD1, FZD2, FZD3, FZD4, FZD8, FZD5, FZD6, FZD10, FZD9) + LRP6/111522423 [LRP5_6].
- The complex of FZD7 group + LRP6/111522423 [LRP5_6] activates DVL2/DVL3/DVL1.
- DVL2/DVL3/DVL1 inhibits GSK3B.
- GSK3B activates the complex of TSC1/TSC2 + TBC1D7 by phosphorylation.
- TNF activates TNFRSF1A.
- TNFRSF1A activates IKBKB.
- IKBKB inhibits the complex of TSC1/TSC2 + TBC1D7 by phosphorylation.
- FZD7 group binds LRP6/111522423 [LRP5_6].
- DDIT4 activates the complex of TSC1/TSC2 + TBC1D7.
- DEPTOR inhibits MTOR.
- AKT1/AKT3/AKT2 activates CHUK.
- AKT1/AKT3/AKT2 inhibits AKT1S1 and the complex of TSC1/TSC2 + TBC1D7 by phosphorylation.
- AKT1S1 inhibits RPTOR and MTOR.
- CHUK activates MTOR by phosphorylation.
- MTOR binds RICTOR.
- MTOR activates RHOA, PRKCA/PRKCB/PRKCG and SGK1 by phosphorylation.
- RICTOR binds MAPKAP1/111552420 [MAPKAP1] and PRR5L/PRR5.
- PTEN inhibits Phosphatidylinositol-3,4,5-trisphosphate by phosphorylation.
- IGF1/INS activates IGF1R/INSR.
- IGF1R/INSR activates GRB2 and IRS1.
- GRB2 activates SOS1/SOS2.
- SOS1/SOS2 activates KRAS/NRAS.
- KRAS/NRAS activates BRAF/RAF1.
- BRAF/RAF1 activates MAP2K1/MAP2K2 by phosphorylation.
- MAP2K1/MAP2K2 activates MAPK3/MAPK1 by phosphorylation.
- MAPK3/MAPK1 activates RPS6KA3 group (RPS6KA3, RPS6KA6, RPS6KA1, RPS6KA2) by phosphorylation.
- MAPK3/MAPK1 inhibits the complex of TSC1/TSC2 + TBC1D7 by phosphorylation.
- RPS6KA3 group inhibits the complex of TSC1/TSC2 + TBC1D7 by phosphorylation.
- IRS1 activates PIK3CA group (PIK3CA, PIK3CB, PIK3CD, PIK3R1, PIK3R3, PIK3R2) by phosphorylation.
- PIK3CA group activates Phosphatidylinositol-3,4,5-trisphosphate.
- PIK3CA group activates MTOR by phosphorylation.
- GRB10 inhibits IGF1R/INSR.
- RPS6KB2 inhibits IRS1 by phosphorylation.

Genes:
- WNT2 (111553419): protein Wnt-2 [K00182]
- WNT2B (111556053): protein Wnt-2b isoform X1 [K00182]
- WNT3 (111528374): proto-oncogene Wnt-3 [K00312]
- WNT3A (111536986): protein Wnt-3a [K00312]
- WNT4 (111547777): protein Wnt-4 [K00408]
- WNT5B (111520300): protein Wnt-5b [K00444]
- WNT5A (111524378): protein Wnt-5a [K00444]
- WNT6 (111546073): protein Wnt-6 [K00445]
- WNT7A (111529314): protein Wnt-7a [K00572]
- WNT7B (111549155): protein Wnt-7b isoform X1 [K00572]
- WNT8A (111527470): protein Wnt-8a isoform X1 [K00714]
- WNT8B (111538807): protein Wnt-8b [K00714]
- PIK3CA (111521403): phosphatidylinositol 4,5-bisphosphate 3-kinase catalytic subunit alpha isoform [K00922; EC 2.7.1.153]
- PIK3CB (111523340): phosphatidylinositol 4,5-bisphosphate 3-kinase catalytic subunit beta isoform [K00922; EC 2.7.1.153]
- PIK3CD (111544647): phosphatidylinositol 4,5-bisphosphate 3-kinase catalytic subunit delta isoform isoform X1 [K00922; EC 2.7.1.153]
- WNT9B (111528375): protein Wnt-9b isoform X1 [K01064]
- WNT9A (111537061): protein Wnt-9a [K01064]
- PTEN (111551321): phosphatidylinositol 3,4,5-trisphosphate 3-phosphatase and dual-specificity protein phosphatase PTEN isoform X1 [K01110; EC 3.1.3.16, 3.1.3.48, 3.1.3.67]
- WNT10B (111542044): protein Wnt-10b [K01357]
- WNT10A (111546079): protein Wnt-10a [K01357]
- WNT11 (111540697): protein Wnt-11 [K01384]
- 111550237: wingless-type MMTV integration site family, member 16 [K01558]
- 113224821: wingless-type MMTV integration site family, member 16 [K01558]
- ATP6V1H (111521061): V-type H+-transporting ATPase subunit H [K02144]
- ATP6V1A (111543504): V-type proton ATPase catalytic subunit A [K02145; EC 7.1.2.2]
- 111549197: LOW QUALITY PROTEIN: V-type proton ATPase catalytic subunit A-like [K02145; EC 7.1.2.2]
- ATP6V1B2 (111545665): V-type proton ATPase subunit B, brain isoform [K02147]
- ATP6V1B1 (111550590): V-type proton ATPase subunit B, kidney isoform [K02147]
- ATP6V1C2 (111531958): V-type H+-transporting ATPase subunit C [K02148]
- ATP6V1C1 (111551504): V-type H+-transporting ATPase subunit C [K02148]
- ATP6V1D (111519923): V-type H+-transporting ATPase subunit D [K02149]
- ATP6V1E1 (111526403): V-type H+-transporting ATPase subunit E [K02150]
- ATP6V1E2 (111550447): V-type H+-transporting ATPase subunit E [K02150]
- ATP6V1F (111550164): V-type H+-transporting ATPase subunit F [K02151]
- ATP6V1G2 (111523944): V-type H+-transporting ATPase subunit G [K02152]
- ATP6V1G1 (111550332): V-type H+-transporting ATPase subunit G [K02152]
- FZD2 (111525827): frizzled-2 [K02235]
- FZD3 (111545779): frizzled-3 [K02329]
- DVL2 (111521282): segment polarity protein dishevelled homolog DVL-2 [K02353]
- DVL3 (111523166): segment polarity protein dishevelled homolog DVL-3 [K02353]
- DVL1 (111526841): segment polarity protein dishevelled homolog DVL-1 isoform X1 [K02353]
- FZD4 (111540757): frizzled-4 [K02354]
- FZD8 (111546690): frizzled-8 [K02375]
- FZD5 (111547737): frizzled-5 [K02375]
- FZD6 (111551484): frizzled-6 [K02376]
- FZD7 (111545811): frizzled-7 [K02432]
- FZD1 (111552479): frizzled-1 [K02432]
- PIK3R1 (111539891): phosphatidylinositol 3-kinase regulatory subunit alpha isoform X1 [K02649]
- PIK3R3 (111548774): phosphatidylinositol 3-kinase regulatory subunit gamma [K02649]
- PIK3R2 (111554247): phosphatidylinositol 3-kinase regulatory subunit beta [K02649]
- PRKCA (111542503): protein kinase C alpha type isoform X1 [K02677; EC 2.7.11.13]
- FZD10 (111522969): frizzled-10 [K02842]
- FZD9 (111547022): frizzled-9 [K02842]
- 111524736: 40S ribosomal protein S6 [K02991]
- 111546440: 40S ribosomal protein S6 [K02991]
- 111522423: LOW QUALITY PROTEIN: low-density lipoprotein receptor-related protein 5-like [K03068]
- LRP6 (111552076): low-density lipoprotein receptor-related protein 6 isoform X1 [K03068]
- GSK3B (111543871): glycogen synthase kinase-3 beta isoform X1 [K03083; EC 2.7.11.26]
- SOS1 (111545353): son of sevenless homolog 1 isoform X1 [K03099]
- SOS2 (111549528): son of sevenless homolog 2 isoform X1 [K03099]
- TNF (111523940): tumor necrosis factor [K03156]
- TNFRSF1A (111555942): tumor necrosis factor receptor superfamily member 1A [K03158]
- WNT1 (111542045): proto-oncogene Wnt-1 [K03209]
- EIF4B (111541948): eukaryotic translation initiation factor 4B isoform X1 [K03258]
- EIF4E1B (111521587): eukaryotic translation initiation factor 4E type 1B [K03259]
- EIF4E2 (111523750): eukaryotic translation initiation factor 4E type 2 isoform X1 [K03259]
- EIF4E (111525509): eukaryotic translation initiation factor 4E [K03259]
- SKP2 (111545519): S-phase kinase-associated protein 2 isoform X1 [K03875]
- GRB2 (111542428): growth factor receptor-bound protein 2 [K04364]
- BRAF (111521522): serine/threonine-protein kinase B-raf isoform X1 [K04365; EC 2.7.11.1]
- RAF1 (111546904): RAF proto-oncogene serine/threonine-protein kinase isoform X1 [K04366; EC 2.7.11.1]
- MAP2K1 (111548354): dual specificity mitogen-activated protein kinase kinase 1 [K04368; EC 2.7.12.2]
- MAP2K2 (111521954): dual specificity mitogen-activated protein kinase kinase 2 [K04369; EC 2.7.12.2]
- LAMTOR3 (111547966): ragulator complex protein LAMTOR3 [K04370]
- MAPK3 (111525729): mitogen-activated protein kinase 3 isoform X1 [K04371; EC 2.7.11.24]
- MAPK1 (111530673): mitogen-activated protein kinase 1 [K04371; EC 2.7.11.24]
- RPS6KA3 (111531635): ribosomal protein S6 kinase alpha-3 isoform X1 [K04373; EC 2.7.11.1]
- RPS6KA6 (111536468): ribosomal protein S6 kinase alpha-6 [K04373; EC 2.7.11.1]
- RPS6KA1 (111547648): ribosomal protein S6 kinase alpha-1 isoform X1 [K04373; EC 2.7.11.1]
- RPS6KA2 (111550272): ribosomal protein S6 kinase alpha-2 isoform X1 [K04373; EC 2.7.11.1]
- AKT1 (111538340): RAC-alpha serine/threonine-protein kinase [K04456; EC 2.7.11.1]
- AKT3 (111545216): RAC-gamma serine/threonine-protein kinase isoform X1 [K04456; EC 2.7.11.1]
- AKT2 (111554120): RAC-beta serine/threonine-protein kinase isoform X1 [K04456; EC 2.7.11.1]
- CHUK (111538794): inhibitor of nuclear factor kappa-B kinase subunit alpha isoform X1 [K04467; EC 2.7.11.10]
- RHOA (111555593): transforming protein RhoA [K04513]
- INS (111520623): insulin isoform X1 [K04526]
- INSR (111522649): insulin receptor [K04527; EC 2.7.10.1]
- RPS6KB2 (111522215): ribosomal protein S6 kinase beta-2 isoform X2 [K04688; EC 2.7.11.1]
- IGF1R (111548389): insulin-like growth factor 1 receptor isoform X1 [K05087; EC 2.7.10.1]
- IGF1 (111523785): insulin-like growth factor I isoform X1 [K05459]
- SLC3A2 (111522330): 4F2 cell-surface antigen heavy chain isoform X1 [K06519]
- PRKAA2 (111523274): 5'-AMP-activated protein kinase catalytic subunit alpha-2 isoform X1 [K07198; EC 2.7.11.31]
- PRKAA1 (111545491): 5'-AMP-activated protein kinase catalytic subunit alpha-1 isoform X1 [K07198; EC 2.7.11.31]
- MTOR (111526309): serine/threonine-protein kinase mTOR isoform X1 [K07203; EC 2.7.11.1]
- RPTOR (111542542): regulatory-associated protein of mTOR isoform X1 [K07204]
- EIF4EBP1 (111544131): eukaryotic translation initiation factor 4E-binding protein 1 isoform X1 [K07205]
- TSC1 (111523975): hamartin isoform X1 [K07206]
- TSC2 (111524144): tuberin isoform X1 [K07207]
- RHEB (111551439): GTP-binding protein Rheb [K07208]
- IKBKB (111544093): inhibitor of nuclear factor kappa-B kinase subunit beta isoform X1 [K07209; EC 2.7.11.10]
- STK11 (111526789): serine/threonine-protein kinase STK11 isoform X1 [K07298; EC 2.7.11.1]
- KRAS (111540622): GTPase KRas isoform X1 [K07827]
- NRAS (111549619): GTPase NRas [K07828]
- MLST8 (111524124): target of rapamycin complex subunit LST8 [K08266]
- RICTOR (111545498): rapamycin-insensitive companion of mTOR [K08267]
- ULK2 (111527821): serine/threonine-protein kinase ULK2 isoform X1 [K08269; EC 2.7.11.1]
- DDIT4 (111537873): DNA damage-inducible transcript 4 protein [K08270]
- STRADA (111527599): STE20-related kinase adapter protein alpha [K08271]
- CAB39L (111523083): calcium binding protein 39 [K08272]
- CAB39 (111527544): calcium binding protein 39 [K08272]
- FLCN (111529222): folliculin [K09594]
- CLIP1 (111538185): CAP-Gly domain-containing linker protein 1 isoform X1 [K10421]
- TELO2 (111524166): telomere length regulation protein TEL2 homolog isoform X1 [K11137]
- SGK1 (111554889): serine/threonine-protein kinase Sgk1 isoform X1 [K13302; EC 2.7.11.1]
- SLC7A5 (111553814): solute carrier family 7 (L-type amino acid transporter), member 5 [K13780]
- SEC13 (111546928): protein SEC13 homolog isoform X1 [K14004]
- SEH1L (111553512): nucleoporin SEH1 isoform X1 [K14299]
- SLC38A9 (111541628): solute carrier family 38 (sodium-coupled neutral amino acid transporter), member 9 [K14995]
- RNF152 (111546848): E3 ubiquitin-protein ligase RNF152 [K15705; EC 2.3.2.27]
- LPIN1 (111532065): phosphatidate phosphatase LPIN1 isoform X1 [K15728; EC 3.1.3.4]
- LPIN3 (111553270): phosphatidate phosphatase LPIN3 isoform X1 [K15728; EC 3.1.3.4]
- LPIN2 (111553515): phosphatidate phosphatase LPIN2 isoform X1 [K15728; EC 3.1.3.4]
- IRS1 (111527547): insulin receptor substrate 1 [K16172]
- AKT1S1 (111519922): proline-rich AKT1 substrate 1 [K16184]
- RRAGA (111524738): Ras-related GTP-binding protein A/B [K16185]
- RRAGB (111535907): Ras-related GTP-binding protein A/B [K16185]
- RRAGC (111529577): Ras-related GTP-binding protein C/D [K16186]
- RRAGD (111538077): Ras-related GTP-binding protein C/D [K16186]
- LAMTOR5 (111555984): ragulator complex protein LAMTOR5 [K16344]
- STRADB (111547278): STE20-related kinase adapter protein beta [K17532]
- PRKCB (111524197): protein kinase C beta type isoform X1 [K19662; EC 2.7.11.13]
- PRKCG (111530493): protein kinase C gamma type isoform X1 [K19663; EC 2.7.11.13]
- GRB10 (111555716): growth factor receptor-bound protein 10 [K20064]
- SESN2 (111547605): sestrin-2 [K20394]
- TBC1D7 (111521774): TBC1 domain family member 7 [K20396]
- LAMTOR1 (111540903): ragulator complex protein LAMTOR1 [K20397]
- LAMTOR2 (111543778): ragulator complex protein LAMTOR2 [K20398]
- LAMTOR4 (111530156): ragulator complex protein LAMTOR4 [K20399]
- FNIP1 (111529743): folliculin-interacting protein 1 [K20400]
- FNIP2 (111553460): folliculin-interacting protein 2 [K20401]
- DEPTOR (111550943): DEP domain-containing mTOR-interacting protein [K20402]
- TTI1 (111553224): TELO2-interacting protein 1 homolog [K20403]
- NPRL2 (111555396): nitrogen permease regulator 2 [K20405]
- NPRL3 (111524036): nitrogen permease regulator 3 [K20406]
- MIOS (111551069): SEA/GATOR complex protein SEA4/MIOS [K20407]
- WDR24 (111524028): SEA/GATOR complex protein SEA2/WDR24 [K20408]
- WDR59 (111536149): SEA/GATOR complex protein SEA3/WDR59 [K20409]
- MAPKAP1 (111545927): target of rapamycin complex 2 subunit MAPKAP1/AVO1 [K20410]
- 111552420: target of rapamycin complex 2 subunit MAPKAP1/AVO1 [K20410]
- PRR5L (111521886): proline-rich protein 5 [K20411]
- PRR5 (111548912): proline-rich protein 5 [K20411]
- ULK1 (111529825): serine/threonine-protein kinase ULK1 [K21357; EC 2.7.11.1]
- CASTOR1 (111525347): cytosolic arginine sensor for mTORC1 subunit 1 [K23080]
- CASTOR2 (111547036): cytosolic arginine sensor for mTORC1 subunit 2 [K23081]
